Lysosome - Pleionea litopenaei
KEGG pathway plei04142
Organism: Pleionea litopenaei (Prokaryotes > Bacteria > other Gammaproteobacteria > Pleionea)
The steps and any description are KEGG's general ones. This genome's genes are matched to them by orthology.
Class: Cellular Processes > Transport and catabolism

[Genes]
* Q9312_15645: family 20 glycosylhydrolase [K12373; EC 3.2.1.52]
* Q9312_13230: glycoside hydrolase family 2 TIM barrel-domain containing protein [K01192; EC 3.2.1.25]
